# Amino acid metabolism > biosynthesis > aspartate family > aspartate-derived amino acids > isoleucine > acetolactate synthase complex > catalytic subunit

Organism: Cardamine hirsuta
Source: MapMan bin assignment (PLAZA 5.0)

Genes assigned to this bin (1):
- CARHR157360

Identifier: 4.1.2.2.8.3.1
Parent bin: Amino acid metabolism > biosynthesis > aspartate family > aspartate-derived amino acids > isoleucine > acetolactate synthase complex
